NADPH repair (eukaryotes)

Organism: Helianthus annuus
Source: SunflowerCyc enzyme list, placed on PMN pathways by enzyme name (computationally predicted pathway/genome database)

Steps:
1. NADPH + H2O => (S)-NADPHX (RXN-20457; spontaneous)
   follows step 2
2. ATP + (S)-NADPHX => NADPH + ADP + phosphate + H+ (EC 4.2.1.93; RXN-13139)
   enzyme: ATP-dependent NADPH-hydrate dehydratase, encoded by HanXRQChr12g0359311
   follows step 4
3. NADPH + H2O => (R)-NADPHX (RXN-20456; spontaneous)
4. (R)-NADPHX => (S)-NADPHX (EC 5.1.99.6; RXN-13142)
   enzyme: NADPHX epimerase, encoded by HanXRQChr02g0047071

Genes (2): HanXRQChr12g0359311, HanXRQChr02g0047071

Identifier: PWY-8137
Pathway class: Generation of Precursor Metabolites and Energy
Expected taxonomic range: Eukaryota
References: PMID 21994945

Summary (from the reference record of this pathway):
NADPHX is a hydrated form of NADPH, where the hydroxyl group is attached at position 6 of the nicotinamide moiety. NAD(P)H spontaneously hydrates to both the (6S)- and (6R)- isomers. NADHX and NADPHX are inhibitors of several dehydrogenases [PMID 9851831] and it is thus important to eliminate them. This is achieved in eukaryotes by the combined action of two enzymes: EC 4.2.1.93, converts (S)-NADPHX back to NADPH at the expense of ATP. Since both (S)-NADPHX and (R)-NADPHX are formed, but the dehydratase can only dehydrate the S-form, a second enzyme, EC 5.1.99.6, epimerizes the R form to a 60:40 ratio of S/R forms [PMID 21994945]. In prokaryotes the two activities are catalyzed by a single bifunctional enzyme. The dehydratase activity of the prokaryotic enzyme is ADP-dependent, unlike the ATP-dependent eukaryotic enzyme [PMID 21994945] (see NADPH repair (prokaryotes)).
